DUSP3
Organism: Homo sapiens

Predicted complexes listed under this subunit:
- GPX1, DUSP3 [hu.MAP3]
- DUSP3, RNF170 [hu.MAP3]
- GPX1, DUSP3, RNF170 [hu.MAP3]
- ERLIN2, DUSP3, RNF170 [hu.MAP3]
- ERLIN1, DUSP3, SCGB1D4 [hu.MAP3]
- DUSP3, C6orf120, ADAM2 [hu.MAP3]
- GPX1, DUSP3, C6orf120, ADAM2 [hu.MAP3]
- DUSP3, TMBIM6, ODF4, C5orf46, SLC17A4 [hu.MAP3]
- ERLIN1, ERLIN2, DUSP3, RNF170 [hu.MAP2, hu.MAP3]
- ERLIN1, ERLIN2, DUSP3, TAPT1, RIC3, RNF170 [hu.MAP2]